5-phospho-alpha-D-ribose 1-diphosphate biosynthesis in Mycoplasma todarodis

Class: Metabolic intermediate biosynthesis. Proteins placed by automatic annotation (unreviewed entries).

Member: phosphopentomutase (EC 5.4.2.7). Genes: deoB (C4B25_01505, A0A4R0XSV1)
  2-deoxy-alpha-D-ribose 1-phosphate = 2-deoxy-D-ribose 5-phosphate [RHEA:27658]
  alpha-D-ribose 1-phosphate = D-ribose 5-phosphate [RHEA:18793]
